Organism: Pustulibacterium marinum. Proteins placed by automatic annotation (unreviewed entries).

Sub-pathway: L-leucine from 3-methyl-2-oxobutanoate
Step 2 of 4: 3-isopropylmalate dehydratase (EC 4.2.1.33). Genes: leuD (SAMN05216480_103128, A0A1I7G3E6), leuC (SAMN05216480_103127, A0A1I7G3F0)
  (2R,3S)-3-isopropylmalate = (2S)-2-isopropylmalate [RHEA:32287]
Step 3 of 4: 3-isopropylmalate dehydrogenase (EC 1.1.1.85). Genes: leuB (SAMN05216480_103129, A0A1I7G3F6)
  (2R,3S)-3-isopropylmalate + NAD(+) = 4-methyl-2-oxopentanoate + CO2 + NADH [RHEA:32271]

Pathway: L-leucine biosynthesis (amino-acid biosynthesis) in Pustulibacterium marinum.
